Pathway: Methane metabolism - Capnocytophaga cynodegmi
KEGG pathway ccyn00680
Organism: Capnocytophaga cynodegmi (Prokaryotes > Bacteria > Bacteroidota > Capnocytophaga)
The steps and any description are KEGG's general ones. This genome's genes are matched to them by orthology.
Class: Metabolism > Energy metabolism

Methane is metabolized principally by methanotrophs and methanogens in the global carbon cycle. Methanotrophs consume methane as the only source of carbon, while methanogens produce methane as a metabolic byproduct. Methylotrophs, which are microorganisms that can obtain energy for growth by oxidizing one-carbon compounds, such as methanol and methane, are situated between methanotrophs and methanogens. Methanogens can obtain energy for growth by converting a limited number of substrates to methane under anaerobic conditions. Three types of methanogenic pathways are known: CO2 to methane, methanol to methane, and acetate to methane. Methanogens use 2-mercaptoethanesulfonate (CoM; coenzyme M) as the terminal methyl carrier in methanogenesis and have four enzymes for CoM biosynthesis. Coenzyme B-Coenzyme M heterodisulfide reductase (Hdr), requiring for the final reaction steps of methanogenic pathway, is divided into two types: cytoplasmic HdrABC in most methanogens and membrane-bound HdrED in Methanosarcina species. In methanotrophs and methyltrophs methane is oxidized to form formaldehyde, which is at the diverging point for further oxidation to CO2 for energy source and assimilation for biosynthesis. There are three pathways that convert formaldehyde to C2 or C3 compounds: serine pathway, ribulose monophosphate pathway, and xylulose monophosphate pathway. The first two pathways are found in prokaryotes and the third is found in yeast. As a special case of methylotrophs, various amines can be used as carbon sources in trimethylamine metabolism.

## Serine biosynthesis, glycerate-3P => serine (module M00020, partly present)
1) 3-Phospho-D-glycerate => 3-Phosphonooxypyruvate. 3-Phospho-D-glycerate + NAD+ <=> 3-Phosphonooxypyruvate + NADH + H+ (R01513, EC 1.1.1.95). Catalysed by D-3-phosphoglycerate dehydrogenase / 2-oxoglutarate reductase: CGC48_01815, CGC48_06390.
2) 3-Phosphonooxypyruvate => O-Phospho-L-serine. O-Phospho-L-serine + 2-Oxoglutarate <=> 3-Phosphonooxypyruvate + L-Glutamate (R04173, EC 2.6.1.52). Catalysed by phosphoserine aminotransferase: CGC48_08880.
3) O-Phospho-L-serine => L-Serine. Reaction R00582. No gene is listed for this step.

## Formaldehyde assimilation, xylulose monophosphate pathway (module M00344, partly present)
1) Formaldehyde => Glycerone. Reaction R01440. No gene is listed for this step.
2) Glycerone => Glycerone phosphate. Reaction R01011. No gene is listed for this step.
3) Glycerone phosphate <=> D-Fructose 1,6-bisphosphate. D-Fructose 1,6-bisphosphate <=> Glycerone phosphate + D-Glyceraldehyde 3-phosphate (R01068, EC 4.1.2.13). Catalysed by fructose-bisphosphate aldolase, class II: CGC48_00435.
4) D-Fructose 1,6-bisphosphate => D-Fructose 6-phosphate. D-Fructose 1,6-bisphosphate + H2O <=> D-Fructose 6-phosphate + Orthophosphate (R00762, EC 3.1.3.11). Catalysed by fructose-1,6-bisphosphatase I: CGC48_05675.

## Further reactions
  Glycine => L-Serine. 5,10-Methylenetetrahydrofolate + Glycine + H2O <=> Tetrahydrofolate + L-Serine (R00945, EC 2.1.2.1). Catalysed by glycine hydroxymethyltransferase: glyA (CGC48_01610).
  2-Phospho-D-glycerate <=> Phosphoenolpyruvate. 2-Phospho-D-glycerate <=> Phosphoenolpyruvate + H2O (R00658, EC 4.2.1.11). Catalysed by enolase 1/2/3: CGC48_03180.
  Phosphoenolpyruvate => Oxaloacetate. Orthophosphate + Oxaloacetate <=> H2O + Phosphoenolpyruvate + CO2 (R00345, EC 4.1.1.31). Catalysed by phosphoenolpyruvate carboxylase: CGC48_00375.
  Oxaloacetate => (S)-Malate. (S)-Malate + NAD+ <=> Oxaloacetate + NADH + H+ (R00342, EC 1.1.1.37). Catalysed by malate dehydrogenase: mdh (CGC48_08680).
  Acetate <=> Acetyl phosphate. ATP + Acetate <=> ADP + Acetyl phosphate (R00315, EC 2.7.2.1). Catalysed by acetate kinase: CGC48_01080.
  Acetyl phosphate <=> Acetyl-CoA. Acetyl-CoA + Orthophosphate <=> CoA + Acetyl phosphate (R00230, EC 2.3.1.8). Catalysed by phosphate acetyltransferase: CGC48_01090.
  (2R)-3-Sulfolactate => 3-Sulfopyruvate. (2R)-3-Sulfolactate + NAD+ <=> 3-Sulfopyruvate + NADH + H+ (R07136, EC 1.1.1.37). Catalysed by malate dehydrogenase: mdh.
  D-Fructose 6-phosphate => D-Fructose 1,6-bisphosphate. ATP + D-Fructose 6-phosphate <=> ADP + D-Fructose 1,6-bisphosphate (R00756, EC 2.7.1.11). Catalysed by 6-phosphofructokinase 1: pfkA (CGC48_10610).
  L-Serine => 5,10-Methylenetetrahydromethanopterin. L-Serine + 5,6,7,8-Tetrahydromethanopterin <=> 5,10-Methylenetetrahydromethanopterin + Glycine + H2O (R09099, EC 2.1.2.1). Catalysed by glycine hydroxymethyltransferase: glyA.
  2-Phospho-D-glycerate <=> 3-Phospho-D-glycerate (R01518, EC 5.4.2.11). Catalysed by 2,3-bisphosphoglycerate-dependent phosphoglycerate mutase: gpmA (CGC48_10725).

## Compounds on the reference map, across all species
CO2; Pyruvate; Acetyl-CoA; Acetate; Oxaloacetate; Glycine; Glyoxylate; Formate; L-Serine; Formaldehyde; Phosphoenolpyruvate; L-Tyrosine; D-Fructose 6-phosphate; Tetrahydrofolate; Glycerone phosphate; D-Glyceraldehyde 3-phosphate; Methanol; 5,10-Methylenetetrahydrofolate; (S)-Malate; Hydroxypyruvate; Glycerone; 3-Phospho-D-glycerate; D-Ribulose 5-phosphate; Methylamine; Acetyl phosphate; D-Xylulose 5-phosphate; CO; D-Glycerate; 2-Oxoadipate; D-Fructose 1,6-bisphosphate; Tyramine; Dimethylamine; Trimethylamine; Sulfoacetaldehyde; 2-Phospho-D-glycerate; Methanofuran; Coenzyme F420; Formylmethanofuran; O-Phospho-L-serine; S-Formylglutathione; N-Methyl-L-glutamate; Reduced coenzyme F420; Trimethylamine N-oxide; 5,6,7,8-Tetrahydromethanopterin; 5-Formyl-5,6,7,8-tetrahydromethanopterin; Methane; 3-Phosphonooxypyruvate; Coenzyme M; 2-(Methylthio)ethanesulfonate; 5,10-Methenyltetrahydromethanopterin; L-Malyl-CoA; 5,10-Methylenetetrahydromethanopterin; 5-Methyl-5,6,7,8-tetrahydromethanopterin; Coenzyme B; 5-Amino-6-(1-D-ribitylamino)uracil; Coenzyme M 7-mercaptoheptanoylthreonine-phosphate heterodisulfide; 3-Sulfopyruvate; D-arabino-Hex-3-ulose 6-phosphate; (2R)-O-Phospho-3-sulfolactate; (2R)-3-Sulfolactate; S-(Hydroxymethyl)glutathione; (R)-(Homo)2-citrate; 2-Oxopimelate; 2-Oxosuberate; 7-Oxoheptanoic acid; 7-Mercaptoheptanoic acid; 7-Mercaptoheptanoylthreonine; (-)-threo-Iso(homo)2-citrate; (R)-(Homo)3-citrate; (-)-threo-Iso(homo)3-citrate; 5-Methyl-H4SPT; Tetrahydrosarcinapterin; Coenzyme F420-3; Coenzyme F420-1; Coenzyme F420-0; 7,8-Didemethyl-8-hydroxy-5-deazariboflavin; (2S)-Lactyl-2-diphospho-5'-guanosine; (2S)-2-Phospholactate; cis-(Homo)2-aconitate; cis-(Homo)3-aconitate; gamma-Glutamyltyramine; (5-Formylfuran-3-yl)methyl phosphate; [5-(Aminomethyl)furan-3-yl]methyl phosphate; [5-(Aminomethyl)furan-3-yl]methyl diphosphate; (4-{4-[2-(gamma-L-Glutamylamino)ethyl]phenoxymethyl}furan-2-yl)methanamine; 5-Amino-5-(4-hydroxybenzyl)-6-(D-ribitylimino)-5,6-dihydrouracil; Dehydro coenzyme F420-0; Enolpyruvoyl-2-diphospho-5'-guanosine

## Related pathways
  Glycolysis / Gluconeogenesis; Pentose phosphate pathway; Glycine, serine and threonine metabolism; Lysine biosynthesis; Glyoxylate and dicarboxylate metabolism; Other carbon fixation pathways; Riboflavin metabolism; Folate biosynthesis; Nitrogen metabolism; Sulfur metabolism
